PEQU_03277 targets
Phalaenopsis equestris, PlantRegMap

Genes with the motif in their promoter (425):
PEQU_00085, PEQU_00196, PEQU_00479, PEQU_00501, PEQU_00517, PEQU_00569, PEQU_00595, PEQU_00597, PEQU_00667, PEQU_00698, PEQU_00841, PEQU_00895, PEQU_01127, PEQU_01277, PEQU_01776, PEQU_01900, PEQU_01955, PEQU_02151, PEQU_02237, PEQU_02347, PEQU_02355, PEQU_02603, PEQU_02619, PEQU_02671, PEQU_02758,
PEQU_02773, PEQU_02865, PEQU_02912, PEQU_03004, PEQU_03026, PEQU_03058, PEQU_03109, PEQU_03150, PEQU_03197, PEQU_03258, PEQU_03289, PEQU_03413, PEQU_03560, PEQU_03692, PEQU_03728, PEQU_03889, PEQU_03997, PEQU_04009, PEQU_04042, PEQU_04055, PEQU_04066, PEQU_04300, PEQU_04308, PEQU_04393, PEQU_04490,
PEQU_04497, PEQU_04525, PEQU_04576, PEQU_04682, PEQU_04865, PEQU_04898, PEQU_05068, PEQU_05217, PEQU_05225, PEQU_05227, PEQU_05231, PEQU_05344, PEQU_05398, PEQU_05444, PEQU_05552, PEQU_05554, PEQU_05563, PEQU_05565, PEQU_05587, PEQU_05627, PEQU_05679, PEQU_05699, PEQU_05811, PEQU_06202, PEQU_06373,
PEQU_06438, PEQU_06477, PEQU_06669, PEQU_06706, PEQU_06792, PEQU_06818, PEQU_06837, PEQU_07000, PEQU_07084, PEQU_07100, PEQU_07306, PEQU_07313, PEQU_07315, PEQU_07373, PEQU_07547, PEQU_07693, PEQU_07869, PEQU_08055, PEQU_08162, PEQU_08184, PEQU_08301, PEQU_08312, PEQU_08427, PEQU_08442, PEQU_08459,
PEQU_08867, PEQU_09001, PEQU_09134, PEQU_09174, PEQU_09240, PEQU_09303, PEQU_09572, PEQU_09599, PEQU_09617, PEQU_09642, PEQU_09666, PEQU_09711, PEQU_09745, PEQU_09801, PEQU_09818, PEQU_09829, PEQU_09830, PEQU_09832, PEQU_09838, PEQU_09870, PEQU_09976, PEQU_09989, PEQU_10170, PEQU_10269, PEQU_10378,
PEQU_10428, PEQU_10447, PEQU_10467, PEQU_10551, PEQU_10595, PEQU_10628, PEQU_10768, PEQU_10781, PEQU_10914, PEQU_10921, PEQU_10938, PEQU_10941, PEQU_10945, PEQU_11120, PEQU_11191, PEQU_11259, PEQU_11260, PEQU_11578, PEQU_11599, PEQU_11676, PEQU_11865, PEQU_12001, PEQU_12050, PEQU_12105, PEQU_12486,
PEQU_12488, PEQU_12540, PEQU_12685, PEQU_12713, PEQU_12845, PEQU_12884, PEQU_12940, PEQU_13007, PEQU_13075, PEQU_13133, PEQU_13184, PEQU_13357, PEQU_13370, PEQU_13523, PEQU_13679, PEQU_13693, PEQU_13761, PEQU_13868, PEQU_13871, PEQU_13917, PEQU_14048, PEQU_14085, PEQU_14107, PEQU_14279, PEQU_14418,
PEQU_14500, PEQU_14590, PEQU_14656, PEQU_14666, PEQU_14683, PEQU_14778, PEQU_14832, PEQU_14998, PEQU_15318, PEQU_15478, PEQU_15506, PEQU_15529, PEQU_15541, PEQU_15688, PEQU_15693, PEQU_15782, PEQU_15906, PEQU_15922, PEQU_15933, PEQU_15940, PEQU_15981, PEQU_16059, PEQU_16080, PEQU_16111, PEQU_16161,
PEQU_16287, PEQU_16328, PEQU_16443, PEQU_16505, PEQU_16539, PEQU_16540, PEQU_16842, PEQU_16858, PEQU_17246, PEQU_17311, PEQU_17367, PEQU_17403, PEQU_17666, PEQU_17857, PEQU_18018, PEQU_18040, PEQU_18138, PEQU_18198, PEQU_18230, PEQU_18280, PEQU_18297, PEQU_18584, PEQU_18737, PEQU_18749, PEQU_18762,
PEQU_18765, PEQU_18779, PEQU_18825, PEQU_18922, PEQU_18943, PEQU_19161, PEQU_19187, PEQU_19198, PEQU_19309, PEQU_19388, PEQU_19451, PEQU_19452, PEQU_19497, PEQU_19498, PEQU_19522, PEQU_19622, PEQU_19749, PEQU_19751, PEQU_19783, PEQU_19799, PEQU_19990, PEQU_20084, PEQU_20085, PEQU_20155, PEQU_20467,
PEQU_20809, PEQU_20850, PEQU_20924, PEQU_20963, PEQU_21057, PEQU_21073, PEQU_21205, PEQU_21416, PEQU_21458, PEQU_21505, PEQU_21660, PEQU_21663, PEQU_21665, PEQU_21745, PEQU_21757, PEQU_21878, PEQU_22069, PEQU_22154, PEQU_22350, PEQU_22370, PEQU_22408, PEQU_22417, PEQU_22508, PEQU_22695, PEQU_22894,
PEQU_22915, PEQU_23211, PEQU_23407, PEQU_23480, PEQU_23598, PEQU_23677, PEQU_23750, PEQU_23939, PEQU_24026, PEQU_24048, PEQU_24098, PEQU_24131, PEQU_24343, PEQU_24468, PEQU_24592, PEQU_24635, PEQU_25004, PEQU_25010, PEQU_25098, PEQU_25198, PEQU_25258, PEQU_25259, PEQU_25316, PEQU_25341, PEQU_25433,
PEQU_25549, PEQU_25854, PEQU_26211, PEQU_26247, PEQU_26446, PEQU_26448, PEQU_26452, PEQU_26457, PEQU_26583, PEQU_26925, PEQU_27189, PEQU_27408, PEQU_27730, PEQU_27776, PEQU_27899, PEQU_27912, PEQU_28033, PEQU_28089, PEQU_28152, PEQU_28189, PEQU_28681, PEQU_28706, PEQU_28880, PEQU_29168, PEQU_29540,
PEQU_29949, PEQU_30103, PEQU_30244, PEQU_30264, PEQU_30345, PEQU_30781, PEQU_30817, PEQU_30855, PEQU_30877, PEQU_30896, PEQU_30898, PEQU_31056, PEQU_31290, PEQU_31372, PEQU_31384, PEQU_31434, PEQU_31491, PEQU_31534, PEQU_32181, PEQU_32424, PEQU_32426, PEQU_32721, PEQU_32746, PEQU_32770, PEQU_32823,
PEQU_32860, PEQU_32861, PEQU_32896, PEQU_33076, PEQU_33400, PEQU_33733, PEQU_34412, PEQU_34554, PEQU_34573, PEQU_34694, PEQU_34875, PEQU_35215, PEQU_35230, PEQU_35245, PEQU_35264, PEQU_35568, PEQU_35678, PEQU_35935, PEQU_35973, PEQU_35988, PEQU_36058, PEQU_36115, PEQU_36134, PEQU_36217, PEQU_36260,
PEQU_36380, PEQU_36600, PEQU_36711, PEQU_36876, PEQU_37236, PEQU_37259, PEQU_37281, PEQU_37294, PEQU_37443, PEQU_37457, PEQU_37473, PEQU_37643, PEQU_38031, PEQU_38112, PEQU_38151, PEQU_38193, PEQU_38308, PEQU_38396, PEQU_38735, PEQU_38852, PEQU_38930, PEQU_39114, PEQU_39279, PEQU_39373, PEQU_39804,
PEQU_39823, PEQU_39863, PEQU_39955, PEQU_40157, PEQU_40173, PEQU_40185, PEQU_40193, PEQU_40399, PEQU_40480, PEQU_40529, PEQU_40841, PEQU_40905, PEQU_41131, PEQU_41404, PEQU_41414, PEQU_41488, PEQU_41559, PEQU_41690, PEQU_41720, PEQU_41830, PEQU_41834, PEQU_41859, PEQU_42073, PEQU_42113, PEQU_42196
